FMN biosynthesis in Streptomyces mesophilus

Class: Cofactor biosynthesis. Proteins placed by automatic annotation (unreviewed entries).

Sub-pathway: FMN from riboflavin (ATP route)
Step 1 of 1: riboflavin kinase (EC 2.7.1.26); FAD synthase (EC 2.7.7.2). Genes: G6045_17330 (A0A6G4XIM8)
  riboflavin + ATP = FMN + ADP + H(+) [RHEA:14357]
  FMN + ATP + H(+) = FAD + diphosphate [RHEA:17237]
